Gut microbiome atlas model msp_1880: Nicotinate and nicotinamide metabolism
Organism: unclassified Phascolarctobacterium (metagenomic species pangenome msp_1880)
13 reactions.
The model file names no subsystems; reactions are grouped by the subsystem or pathway that their identifiers have in BiGG, VMH, KEGG or MetaCyc, so a group may be only a fragment of its pathway.

reaction | equation | compartment | EC | gene rule | PMID
NAD+ phosphohydrolase | H2O + NAD -> AMP + Nicotinamide ribonucleotide | cytosol | 3.6.1.22, 3.6.1.9 | - | -
ATP:nicotinamide-nucleotide adenylyltransferase | ATP + Nicotinamide ribonucleotide <-> NAD + PPi | cytosol | 2.7.7.1, 2.7.7.18 | - | -
Nicotinamide-D-ribonucleotide amidohydrolase | H2O + Nicotinamide ribonucleotide -> NH3 + Nicotinate ribonucleotide | cytosol | 3.5.1.42 | - | -
Nicotinate D-ribonucleotide:pyrophosphate phosphoribosyltransferase | PPi + Nicotinate ribonucleotide <-> H+ + PRPP + Niacin | cytosol | 2.4.2.11 | - | -
ATP:nicotinamide-nucleotide adenylyltransferase | ATP + Nicotinate ribonucleotide <-> PPi + Deamido-NAD | cytosol | 2.7.7.1, 2.7.7.18 | - | -
Deamido-NAD+:L-glutamine amido-ligase (AMP-forming) | H2O + ATP + L-Glutamine + Deamido-NAD -> NAD + PPi + AMP + L-Glutamate | cytosol | 6.3.5.1 | - | -
Deamino-NAD+ nucleotidohydrolase | H2O + Deamido-NAD -> AMP + Nicotinate ribonucleotide | cytosol | 3.6.1.9, 3.6.1.22 | - | -
Nicotinate D-ribonucleotide phosphohydrolase | H2O + Nicotinate ribonucleotide -> Phosphate + H+ + Nicotinate D-ribonucleoside | cytosol | 3.1.3.5 | - | -
Nicotinamide ribonucleotide phosphohydrolase | H2O + Nicotinamide ribonucleotide -> Phosphate + H+ + N-Ribosylnicotinamide | cytosol | 3.1.3.5 | - | -
N-Ribosylnicotinamide ribohydrolase | H2O + N-Ribosylnicotinamide -> H+ + D-Ribose + Nicotinamide | cytosol | 3.2.2.1 | - | -
ATP:NAD+ 2'-phosphotransferase | ATP + NAD -> NADP + ADP | cytosol | 2.7.1.23 | - | -
L-aspartate oxidase | O2 + L-Aspartate -> H2O2 + H+ + Iminoaspartate | cytosol | 1.4.3.16 | - | -
2,3-Dimethylmalate hydro-lyase | 2,3-Dimethylmalate <-> H2O + Dimethylmaleic acid | cytosol | 4.2.1.85 | - | -